Pathway: Vancomycin resistance - Streptomyces pactum
KEGG pathway spac01502
Organism: Streptomyces pactum (Prokaryotes > Bacteria > Actinomycetota > Streptomyces)
Genes are placed on KEGG's reference pathway by orthology. The organism may not use every step.
Class: Human Diseases > Drug resistance: antimicrobial

Vancomycin (VCM) is a glycopeptide antibiotic agent that inhibits the synthesis of peptidolgycan in the production of bacterial cell walls. It is active in most Gram-positive bacteria and acts by binding to the D-Ala-D-Ala C-terminus of pentapeptide, thus blocking the addition of subunits to the peptidoglycan backbone. The resistance to VCM was first described among enterococci in the late 1980s in Europe. Subsequently, vancomycin-resistant enteococci (VRE) have been observed in many countries. The genes encoding resistance are carried on plasmids that can tranfer themselves from cell to cell and on tranponsons that can jump from plamids to the chromosome. Up to now, at least six resistance operon types are characterized, namely VanA, VanB, VanC, VanD, VanE and VanG. The VanA and VanB operons are detected on plasmids or in the chromosome, whereas the rest are found in the chromosome. In addition, Streptomyces, which is non-pathogenic, non-glycopeptide-producing actinomycete, also shows high-level resistance to VCM. In Streptomyces, novel genes (vanK and vanJ) are characterized with no counterparts found in the resistance clusters of pathogenic bacteria. The expression of vancomycin resistance pathway is induced by the VanS-VanR two component system, and D-Ala-D-Lac or D-Ala-D-Ser dipsipeptides are formed in place of D-Ala-D-Ala dipeptide. Thus, VCM cannot bind to pentadepsipeptide[D-Lac] or pentadepsipeptide[D-Ser]. The D-Ala-D-Lac variation shows high levels of resistance to VCM, especially in VanA type, wheras the D-Ala-D-Ser variation shows low levels of resistance. The modified pepidoglycan can interact with cross-linking enzymes (PBPs), thus cell wall is successfully formed.

Interactions and regulation (reference wiring, genes placed by orthology):
  Key: -> activation, -| inhibition, => induced expression, =| repressed expression, --- binding, -+- dissociation, ..> indirect effect, -/- lost interaction, ... state change.
  Vancomycin is linked to B1H29_35910 [vanSAc] (relation type not given)
  B1H29_35910 [vanSAc] -> B1H29_18490 [vanRAc] (phosphorylation)
  B1H29_18490 [vanRAc] => B1H29_30665 [vanX]

Genes:
  B1H29_35910: sensor histidine kinase [K18351; EC 2.7.13.3]
  B1H29_18490: DNA-binding response regulator [K18352]
  B1H29_30665: D-alanyl-D-alanine dipeptidase [K08641; EC 3.4.13.22]
  B1H29_10770: D-alanine--D-alanine ligase A [K01921; EC 6.3.2.4]
  B1H29_14785: alanine racemase [K01775; EC 5.1.1.1]
  B1H29_26920: UDP-N-acetylmuramoyl-tripeptide--D-alanyl-D-alanine ligase [K01929; EC 6.3.2.10]
  B1H29_26925: phospho-N-acetylmuramoyl-pentapeptide-transferase [K01000; EC 2.7.8.13]
  B1H29_26940: undecaprenyldiphospho-muramoylpentapeptide beta-N-acetylglucosaminyltransferase [K02563; EC 2.4.1.227]
  B1H29_04945: endonuclease [K18353]
  B1H29_18485: teicoplanin resistance protein VanJ [K18353]
  B1H29_26145: hypothetical protein [K18353]
